Organism: Methylomonas lenta. Proteins placed by automatic annotation (unreviewed entries).

Sub-pathway: CoA from (R)-pantothenate
Step 1 of 5: pantothenate kinase (EC 2.7.1.33). Genes: coaX (A1359_11805, A0A177N6Y8)
  (R)-pantothenate + ATP = (R)-4'-phosphopantothenate + ADP + H(+) [RHEA:16373]
Step 3 of 5: phosphopantothenoylcysteine decarboxylase (EC 4.1.1.36); phosphopantothenate--cysteine ligase (CTP) (EC 6.3.2.5). Genes: coaBC (A1359_10530, A0A177N9E2)
  N-[(R)-4-phosphopantothenoyl]-L-cysteine + H(+) = (R)-4'-phosphopantetheine + CO2 [RHEA:16793]
  (R)-4'-phosphopantothenate + L-cysteine + CTP = N-[(R)-4-phosphopantothenoyl]-L-cysteine + CMP + diphosphate + H(+) [RHEA:19397]
Step 4 of 5: pantetheine-phosphate adenylyltransferase (EC 2.7.7.3). Genes: coaD (A1359_18245, A0A177MW36)
  (R)-4'-phosphopantetheine + ATP + H(+) = 3'-dephospho-CoA + diphosphate [RHEA:19801]
Step 5 of 5: dephospho-CoA kinase (EC 2.7.1.24). Genes: coaE (A1359_14775, A0A177MZZ6)
  3'-dephospho-CoA + ATP = ADP + CoA + H(+) [RHEA:18245]

Pathway: coenzyme A biosynthesis (cofactor biosynthesis) in Methylomonas lenta.
